Gut microbiome atlas model msp_1487: Exchange and demand reactions
Organism: unclassified Clostridiales 2 (metagenomic species pangenome msp_1487)
120 reactions.

Boundary reactions, boundary, both ways: Cl-; Cu2+; Mg; Ca2+; H2O; H2; Fe2+; fe3; L-Alanine; L-Arginine; L-Asparagine; L-Aspartate; L-Cysteine; L-Glutamate; L-Glutamine; L-Histidine; L-Isoleucine; L-Leucine; L-Lysine; L-Methionine; L-Phenylalanine; L-Threonine; L-Tryptophan; L-Tyrosine; L-Valine; Glycine; L-Proline; Mn2+; Co2+; Folate; H+; Zn2+; L-Serine.
Boundary reactions, boundary, closed by default: Sulfate; Nitrite; O2; H2S; Amylotriose; BIOT; Cytidine; Cytosine; D-Alanine; Deoxyguanosine; Deoxyinosine; Deoxyuridine; Glycerol; GSH; Guanine; Homocysteine; L-Inositol; Ornithine; PPi; XAN; 5'-Deoxyadenosine; Calomide; Cbl; Citrate; Cys-Gly; Glycolaldehyde; Maltohexaose; Methanol; N-Acetyl-D-glucosamine; Putrescine; Spermidine; Taurine; Thiamin; Adenine; Nicotinamide; 4-Hydroxybenzoate; D-Glutamate; N-Acetyl-D-mannosamine; Siroheme; Menaquinone 7; 2-Demethylmenaquinone 8; Menaquinone 8; Ubiquinone-8; Neu5Ac; Nicotinamide ribonucleotide; 1,2-Diacyl-sn-glycerol dioctadecanoyl; D-Mannitol; Amylose; H2O2; NO; Sulfite.
Boundary reactions, boundary, leaves the system: NH3; Biomass; D-Lactate; Ethanol; Formate; L-Lactate; Propionate; CO2; Acetate; Succinate; Acetaldehyde; Choline; Acetoacetate; Fumarate; Isovaleric acid.
Boundary reactions, boundary, enters the system: Phosphate; D-Glucose; Adenosine; AMP; Deoxyadenosine; D-Ribose; Heme; HYXN; Inosine; Maltose; Niacin; Pyridoxal; Riboflavin; Sucrose; Thymidine; Uracil; Uridine; PAN; D-Fructose; Starch; N2.